Organism: Adlercreutzia equolifaciens DSM 19450, genome GCF_000478885.1 (Actinomycetota); 5 of 16 orthologous groups of one pathway present.

- RpoA, DNA-directed RNA polymerase, alpha subunit/40 kD subunit (COG0202): AEQU_RS01070 (WP_022738633.1, 1473 aa), AEQU_RS07960 (WP_022740413.1, 316 aa)
- RpoB, DNA-directed RNA polymerase, beta subunit/140 kD subunit (COG0085): AEQU_RS01065 (WP_114538749.1, 1175 aa)
- RpoC, DNA-directed RNA polymerase, beta' subunit/160 kD subunit (COG0086): AEQU_RS01070 (WP_022738633.1, 1473 aa)
- RpoD, DNA-directed RNA polymerase, sigma subunit (sigma70/sigma32) (COG0568): AEQU_RS06180 (WP_223901137.1, 384 aa)
- RpoE, DNA-directed RNA polymerase specialized sigma subunit, sigma24 family (COG1595): AEQU_RS01375 (WP_022738900.1, 202 aa), AEQU_RS01485 (WP_022738980.1, 152 aa), AEQU_RS10025 (WP_144079489.1, 241 aa), AEQU_RS12210 (WP_013981114.1, 150 aa)
Not found in this genome: RpoE (COG3343), RpoEps (COG5503), RpoF (COG1460), RpoN (COG1508), RpoZ (COG1758), FliA (COG1191), RPB5 (COG2012), RPB7 (COG1095), RPB9 (COG1594), RPB11 (COG1761), RPC10 (COG1996)

Pathway or system: RNA polymerase.
